# Vitamin digestion and absorption - Antrostomus carolinensis (chuck-will's-widow)
KEGG pathway acar04977
Organism: Antrostomus carolinensis (chuck-will's-widow) (Eukaryotes > Animals > Birds > other Neoaves)
Derived from the reference map by orthology, which does not show that the pathway is active here.
Only part of this genome's gene assignments is listed here.
Class: Organismal Systems > Digestive system

Vitamins are a diverse and chemically unrelated group of organic substances that share a common feature of being essential for normal health and well-being. They catalyze numerous biochemical reactions. Because humans and other mammals cannot synthesize these compounds (except for some synthesis of niacin), they must obtain them from exogenous sources via intestinal absorption. Vitamins are classified based on their solubility in water or fat. Most of the water-soluble vitamins are transported across the small intestinal membrane by carrier-mediated mechanisms, but vitamin B12, cobalamin, is transported by a receptor-mediated mechanism. Intestinal absorption of fat-soluble vitamins requires all of the processes needed for fat absorption. After digestion, these vitamins and the products of pancreatic hydrolysis of triglycerides (TG) are emulsified by bile salts to form mixed micelles which are taken up by intestinal enterocytes and incorporated into chylomicrons (CM). CM are then secreted into the lymphatic system, and finally moves into the plasma.

Interactions and regulation (reference wiring, genes placed by orthology)
* Key: -> activation, -| inhibition, => induced expression, =| repressed expression, --- binding, -+- dissociation, ..> indirect effect, -/- lost interaction, ... state change.
* CUBN --- AMN
* Cyanocobalamin/Methylcobalamin/Cobamide coenzyme --- the complex of 104520047 [CBLIF] + CUBN
* 104520047 [CBLIF] --- Cyanocobalamin/Methylcobalamin/Cobamide coenzyme
* 104520047 [CBLIF] -+- Cyanocobalamin/Methylcobalamin/Cobamide coenzyme
* Cyanocobalamin/Methylcobalamin/Cobamide coenzyme --- MMACHC
* Retinol --- RBP2

Genes
* BTD (104529906): biotinidase [K01435; EC 3.5.1.12]
* 104532171: ATP-binding cassette, subfamily C (CFTR/MRP), member 1 [K05665; EC 7.6.2.3]
* ABCD4 (104528714): ATP-binding cassette, subfamily D (ALD), member 4 [K05678; EC 7.6.2.8]
* 104531236: LOW QUALITY PROTEIN: apolipoprotein A-I-like [K08757]
* SCARB1 (104527495): scavenger receptor class B member 1 [K13885]
* 104524000: pancreatic triacylglycerol lipase [K14073; EC 3.1.1.3]
* 104522665: LOW QUALITY PROTEIN: apolipoprotein B-100-like [K14462]
* 104521192: glutamate carboxypeptidase II (folate hydrolase 1) [K14592; EC 3.4.17.21]
* SLC19A1 (104523058): solute carrier family 19 (folate transporter), member 1 [K14609]
* 104517542: solute carrier family 19 (thiamine transporter), member 2/3 [K14610]
* SLC19A2 (104521943): solute carrier family 19 (thiamine transporter), member 2/3 [K14610]
* SLC46A1 (104517715): MFS transporter, PCFT/HCP family, solute carrier family 46 (folate transporter), member 1 [K14613]
* 104520047: gastric intrinsic factor [K14615]
* CUBN (104521147): cubilin [K14616]
* LMBRD1 (104524279): LMBR1 domain-containing protein 1 [K14617]
* MMACHC (104519325): cyanocobalamin reductase (cyanide-eliminating) / alkylcobalamin dealkylase [K14618; EC 1.16.1.6, 2.5.1.151]
* 104528023: riboflavin transporter 2 [K14620]
* PLB1 (114818633): phospholipase B1, membrane-associated [K14621; EC 3.1.1.4, 3.1.1.5]
* RBP2 (104528652): retinol binding protein 2 [K14622]
* AMN (104528214): protein amnionless [K18259]
